Lipoprotein biosynthesis (diacylglyceryl transfer) in Planifilum fulgidum

Class: Protein modification. Proteins placed by automatic annotation (unreviewed entries).

Member: phosphatidylglycerol--prolipoprotein diacylglyceryl transferase (EC 2.5.1.145). Genes: lgt (SAMN04488025_12927, A0A1I2R9M6)
  L-cysteinyl-[prolipoprotein] + a 1,2-diacyl-sn-glycero-3-phospho-(1'-sn-glycerol) = an S-1,2-diacyl-sn-glyceryl-L-cysteinyl-[prolipoprotein] + sn-glycerol 1-phosphate + H(+) [RHEA:56712]
